Oxalate degradation in Halostreptopolyspora alba

Class: Metabolic intermediate degradation. Proteins placed by automatic annotation (unreviewed entries).

Sub-pathway: CO(2) and formate from oxalate
Step 1 of 2: formyl-CoA transferase (EC 2.8.3.16). Genes: frc (EFW17_23060, A0A3N0DYL4)
  formyl-CoA + oxalate = oxalyl-CoA + formate [RHEA:16545]
